Pathway: Biosynthesis of various plant secondary metabolites - Dickeya lacustris
KEGG pathway dlc00999
Organism: Dickeya lacustris (Prokaryotes > Bacteria > Enterobacteria > Dickeya)
Projected from a reference pathway through KEGG orthologs, so not all of it need apply to this organism.
Class: Metabolism > Biosynthesis of other secondary metabolites

Reactions:
L-Methionine => S-Adenosyl-L-methionine. Orthophosphate + Diphosphate + S-Adenosyl-L-methionine <=> ATP + L-Methionine + H2O (R00177, EC 2.5.1.6). Catalysed by S-adenosylmethionine synthetase: metK (O1Q98_14180).
cis-beta-D-Glucosyl-2-hydroxycinnamate => cis-2-Hydroxycinnamate. cis-beta-D-Glucosyl-2-hydroxycinnamate + H2O <=> cis-2-Hydroxycinnamate + D-Glucose (R04998, EC 3.2.1.21). Catalysed by beta-glucosidase: bglX (O1Q98_00140), O1Q98_19630.
3-Dehydroshikimate => 3,5-Dehydroshikimate. 3-Dehydroshikimate + NADP+ <=> 3,5-Dehydroshikimate + NADPH + H+ (R12885, EC 1.1.1.25). Catalysed by shikimate dehydrogenase: aroE (O1Q98_13800).
